Pathway: Carotenoid biosynthesis - Candidatus Methylopumilus rimovensis
KEGG pathway mrk00906
Organism: Candidatus Methylopumilus rimovensis (Prokaryotes > Bacteria > Betaproteobacteria > Methylopumilus)
Genes are placed on KEGG's reference pathway by orthology. The organism may not use every step.
Only part of this genome's gene assignments is listed here.
Class: Metabolism > Metabolism of terpenoids and polyketides

## Reactions
* 15-cis-Phytoene => all-trans-Phytofluene. 15-cis-Phytoene + Acceptor <=> all-trans-Phytofluene + Reduced acceptor (R09692, EC 1.3.99.28, 1.3.99.29, 1.3.99.31). Catalysed by phytoene desaturase: crtI (FIT61_04335).
* all-trans-Phytofluene => all-trans-zeta-Carotene. all-trans-Phytofluene + Acceptor <=> all-trans-zeta-Carotene + Reduced acceptor (R04787, EC 1.3.99.28, 1.3.99.29, 1.3.99.31). Catalysed by phytoene desaturase: crtI.
* all-trans-zeta-Carotene => all-trans-Neurosporene. all-trans-zeta-Carotene + Reduced acceptor + Oxygen <=> all-trans-Neurosporene + 2 H2O + Acceptor (R04798, EC 1.3.99.26, 1.3.99.28, 1.3.99.31). Catalysed by phytoene desaturase: crtI.
* all-trans-Neurosporene => Lycopene. all-trans-Neurosporene + Reduced acceptor + Oxygen <=> Lycopene + Acceptor + 2 H2O (R04800, EC 1.3.99.26, 1.3.99.31). Catalysed by phytoene desaturase: crtI.
